4 hydroxyphenylacetate catabolism in Enterovibrio pacificus CAIM 1920
Subsystem of EMBL GEMs Enterovibrio pacificus CAIM 1920, a genome-scale metabolic model of Enterovibrio pacificus CAIM 1920. It holds 6 reactions and 3 genes.
The model file names no subsystems; reactions are grouped by the subsystem or pathway that their identifiers have in BiGG, VMH, KEGG or MetaCyc, so a group may be only a fragment of its pathway.

- H+ + NADH + O2 + 4-Hydroxyphenylacetate -> H2O + NAD+ + 3-4-Dihydroxyphenylacetate in the cytosol. 4 hydroxyphenylacetate 3 monooxygenase nadh (EC 1.14.14.9), encoded by WP_068898758.1.
- O2 + 3-4-Dihydroxyphenylacetate -> H+ + 2-Hydroxy-5-carboxymethylmuconate-Semialdehyde in the cytosol. 3 4 dihydroxyphenylacetate 2 3 dioxygenase (EC 1.13.11.15), no gene assigned.
- H2O + NAD+ + 2-Hydroxy-5-carboxymethylmuconate-Semialdehyde -> 2 H+ + NADH + 5-Carboxymethyl-2-hydroxymuconate in the cytosol. 4 carboxy 2 hydroxymuconate 6 semialdehyde dehydrogenase (EC 1.2.1.60), encoded by WP_068900202.1.
- H+ + 5-Carboxy-2-oxohept-3-enedioate -> CO2 + 2-Hydroxyhepta-2-4-dienedioate in the cytosol. 5 carboxy 2 oxohept 3 enedioate decarboxylation, encoded by WP_068904877.1.
- H2O + 2-Hydroxyhepta-2-4-dienedioate -> 4-Hydroxy-2-ketopimelate in the cytosol. 2hh24dd hydratase, no gene assigned.
- 4-Hydroxy-2-ketopimelate -> Pyruvate + Succinic semialdehyde in the cytosol. 4h2kpi Lyase (EC 4.1.2.52), no gene assigned.

Genes: WP_068900202.1, WP_068898758.1, WP_068904877.1